# Chloroalkane and chloroalkene degradation - Peribacillus muralis
KEGG pathway bmur00625
Organism: Peribacillus muralis (Prokaryotes > Bacteria > Bacilli > Peribacillus)
The steps and any description are KEGG's general ones. This genome's genes are matched to them by orthology.
Class: Metabolism > Xenobiotics biodegradation and metabolism

## Reactions
Chloroacetaldehyde => Chloroacetic acid. Chloroacetaldehyde + NAD+ + H2O <=> Chloroacetic acid + NADH + H+ (R05286, EC 1.2.1.3). Catalysed by aldehyde dehydrogenase (NAD+): ABE28_017555, ABE28_022210, ABE28_002625, ABE28_013555, ABE28_006590, ABE28_005130.
trans-3-Chloro-2-propene-1-ol => trans-3-Chloroallyl aldehyde. trans-3-Chloro-2-propene-1-ol + NAD+ <=> trans-3-Chloroallyl aldehyde + NADH + H+ (R05233, EC 1.1.1.1). Catalysed by S-(hydroxymethyl)glutathione dehydrogenase / alcohol dehydrogenase: ABE28_003780.
trans-3-Chloroallyl aldehyde => trans-3-Chloroacrylic acid. trans-3-Chloroallyl aldehyde + H2O <=> trans-3-Chloroacrylic acid + 2 H+ (R05237, EC 1.2.1.3). Catalysed by aldehyde dehydrogenase (NAD+): ABE28_017555, ABE28_022210, ABE28_002625, ABE28_013555, ABE28_006590, ABE28_005130.
cis-3-Chloro-2-propene-1-ol => cis-3-Chloroallyl aldehyde. cis-3-Chloro-2-propene-1-ol + NAD+ <=> cis-3-Chloroallyl aldehyde + NADH + H+ (R05234, EC 1.1.1.1). Catalysed by S-(hydroxymethyl)glutathione dehydrogenase / alcohol dehydrogenase: ABE28_003780.
cis-3-Chloroallyl aldehyde => cis-3-Chloroacrylic acid. cis-3-Chloroallyl aldehyde + H2O <=> cis-3-Chloroacrylic acid + 2 H+ (R05238, EC 1.2.1.3). Catalysed by aldehyde dehydrogenase (NAD+): ABE28_017555, ABE28_022210, ABE28_002625, ABE28_013555, ABE28_006590, ABE28_005130.
